Organism: Cucumis sativus
Source: MapMan bin assignment (MapMan store resource 536)

Genes assigned to this bin (1):
- csav3_2g002150

MapMan bin: Cell division > cell cycle organisation > cell cycle control > CYCLIN-dependent protein kinase complex > catalytic component CDKF
Identifier: 13.2.1.2.6
Parent bin: Cell division > cell cycle organisation > cell cycle control > CYCLIN-dependent protein kinase complex
